# Fanconi anemia pathway - Liolophura japonica (common chiton)
KEGG pathway ljp03460
Organism: Liolophura japonica (common chiton) (Eukaryotes > Animals > other Protostomes > Mollusks)
Projected from a reference pathway through KEGG orthologs, so not all of it need apply to this organism.
Only part of this genome's gene assignments is listed here.
Class: Genetic Information Processing > Replication and repair

[Interactions and regulation (reference wiring, genes placed by orthology)]
  The complex of 135471153 [ATRIP] + 135472252 [ATR] phosphorylates 135468005 [FANCI].
  135463581 [WDR48] inhibits 135468623 [FANCL].
  135465787 [FAAP24] binds 135478080 [TELO2].
  135478080 [TELO2] activates 135472252 [ATR].
  The complex of 135468623 [FANCL] + 135475301 [APITD1] + 135471131 [FANCC] + 135465787 [FAAP24] + 135475419 [HES1]/135475454 [HES1]/135475509 [HES1] + 135468385 [FANCE] + 135473158 [FANCF] ubiquitinates 135468005 [FANCI] and 135478253 [FANCD2].
  135478253 [FANCD2] activates 135473381 [FAN1].
  135473381 [FAN1] activates 135470506 [PMS2].
  The complex of 135472289 [BLM] + 135471781 [RMI2] binds 135476514 [RFA1]/135472595 [RFA2]/135477638 [RPA3].
  135476407 [BRIP1] activates 135470506 [PMS2].

[Genes]
  135469358: DNA polymerase eta [K03509; EC 2.7.7.7]
  135475921: DNA polymerase iota [K03510; EC 2.7.7.7]
  135465932: DNA polymerase kappa [K03511; EC 2.7.7.7]
  135475189: DNA repair protein REV1 [K03515; EC 2.7.7.-]
  135467582: DNA repair protein RAD51 [K04482]
  135475419: transcription factor HES-1-A-like [K06054]
  135475454: transcription factor HES-1-A-like [K06054]
  135475509: transcription factor HES-2-like [K06054]
  135472252: serine/threonine-protein kinase ATR [K06640; EC 2.7.11.1]
  135476514: replication factor A1 [K07466]
  135466232: crossover junction endonuclease MUS81 [K08991; EC 3.1.22.-]
  135468623: E3 ubiquitin-protein ligase FANCL [K10606; EC 2.3.2.27]
  135472595: replication factor A2 [K10739]
  135477638: replication factor A3 [K10740]
  135470321: DNA excision repair protein ERCC-4 [K10848; EC 3.1.-.-]
  135463705: DNA excision repair protein ERCC-1 [K10849]
  135470506: DNA mismatch repair protein PMS2 [K10858]
  135476646: RAD51-like protein 2 [K10870]
  135471131: fanconi anemia group C protein [K10890]
  135478253: fanconi anemia group D2 protein [K10891]
  135468385: fanconi anemia group E protein [K10892]
  135473158: fanconi anemia group F protein [K10893]
  135468005: fanconi anemia group I protein [K10895]
  135465787: fanconi anemia-associated protein [K10898]
  135472289: bloom syndrome protein [K10901; EC 5.6.2.4]
  135471153: ATR interacting protein [K10905]
  135478080: telomere length regulation protein [K11137]
  135475301: centromere protein S [K11511]
  135476681: structure-specific endonuclease subunit SLX1 [K15078; EC 3.6.1.-]
  135463581: WD repeat-containing protein 48 [K15361]
  135476407: fanconi anemia group J protein [K15362; EC 5.6.2.3]
  135473381: fanconi-associated nuclease 1 [K15363; EC 3.1.21.-, 3.1.4.1]
  135471781: RecQ-mediated genome instability protein 2 [K15365]
  135468833: DNA polymerase nu [K16618; EC 2.7.7.7]
